Regulon: RrC18596_p1 targets (part 1 of 2)
Species: Raphanus raphanistrum
Database: PlantRegMap
Method: promoter scan with the factor's binding motif, no further support

Genes with the motif in their promoter (4116):
RrC30333_p1, RrC9368_p2, RrC58191_p1, RrC15916_p1, RrC4379_p3, RrC3672_p4, RrC40_p10, RrC14285_p1, RrC17717_p1, RrC1537_p1, RrC15748_p2, RrC971_p2, RrC13806_p1, RrC685_p6, RrC5504_p1, RrC17502_p1, RrC6400_p1, RrC713_p4, RrC9169_p1, RrC806_p7, RrC27845_p2, RrC6361_p3, RrC402_p3, RrC14656_p2, RrC6598_p4,
RrC376_p4, RrC9201_p2, RrC14191_p2, RrC973_p9, RrC9054_p1, RrC2903_p1, RrC10090_p1, RrC2141_p3, RrC1101_p2, RrC1492_p3, RrC4393_p3, RrC2945_p3, RrC1439_p1, RrC16709_p1, RrC37965_p1, RrC18_p10, RrC7798_p1, RrC4252_p2, RrC10457_p1, RrC719_p8, RrC3056_p1, RrC2289_p1, RrC15145_p1, RrC13862_p2, RrC804_p6,
RrC10376_p3, RrC4295_p1, RrC2189_p5, RrC21948_p1, RrC5621_p1, RrC3088_p2, RrC34053_p1, RrC10649_p1, RrC9502_p1, RrC6508_p3, RrC1649_p3, RrC29517_p1, RrC3153_p6, RrC4820_p2, RrC5306_p3, RrC8196_p1, RrC28388_p1, RrC4939_p2, RrC378_p8, RrC2254_p7, RrC2190_p4, RrC2944_p1, RrC8779_p2, RrC17356_p1, RrC93_p7,
RrC14626_p1, RrC15281_p2, RrC829_p4, RrC2818_p2, RrC3166_p5, RrC830_p3, RrC18312_p2, RrC10185_p2, RrC10528_p1, RrC13008_p1, RrC4812_p3, RrC16604_p1, RrC8209_p1, RrC2579_p2, RrC360_p1, RrC10349_p1, RrC111_p4, RrC5050_p1, RrC5349_p1, RrC15700_p1, RrC18713_p1, RrC1326_p2, RrC4885_p2, RrC11550_p1, RrC54_p8,
RrC9037_p1, RrC3603_p2, RrC3825_p4, RrC542_p1, RrC1025_p3, RrC24972_p1, RrC15140_p1, RrC4119_p2, RrC1548_p1, RrC472_p6, RrC4037_p2, RrC7037_p2, RrC720_p2, RrC2036_p2, RrC5948_p1, RrC7114_p2, RrC6547_p2, RrC4663_p5, RrC12582_p1, RrC377_p10, RrC12397_p1, RrC11530_p2, RrC2098_p3, RrC2213_p2, RrC4195_p5,
RrC15_p5, RrC14186_p3, RrC42_p2, RrC2556_p2, RrC87_p13, RrC13897_p1, RrC425_p6, RrC7858_p1, RrC5744_p1, RrC7687_p1, RrC27748_p1, RrC3507_p2, RrC753_p3, RrC2877_p1, RrC1735_p2, RrC7309_p2, RrC15001_p1, RrC198_p11, RrC2104_p4, RrC16_p13, RrC4823_p2, RrC908_p7, RrC1429_p3, RrC12520_p1, RrC246_p5,
RrC19560_p1, RrC4934_p1, RrC7351_p1, RrC9992_p1, RrC7765_p1, RrC234_p6, RrC4628_p3, RrC727_p1, RrC11332_p1, RrC4356_p1, RrC160_p4, RrC2055_p6, RrC4195_p6, RrC10213_p2, RrC671_p2, RrC1972_p1, RrC16336_p1, RrC10583_p1, RrC26376_p1, RrC60_p5, RrC3926_p1, RrC4039_p3, RrC5009_p3, RrC1778_p1, RrC24199_p1,
RrC17083_p1, RrC3020_p2, RrC19761_p2, RrC793_p6, RrC3668_p2, RrC18165_p1, RrC1077_p4, RrC4447_p2, RrC22393_p1, RrC4439_p2, RrC2899_p3, RrC589_p7, RrC11221_p1, RrC894_p3, RrC25598_p1, RrC4193_p3, RrC10038_p1, RrC760_p6, RrC907_p1, RrC1154_p2, RrC33177_p1, RrC1982_p2, RrC1362_p5, RrC7567_p2, RrC738_p6,
RrC2003_p6, RrC29018_p1, RrC8_p12, RrC186_p1, RrC9114_p2, RrC1020_p4, RrC5057_p1, RrC357_p9, RrC5303_p2, RrC6606_p3, RrC428_p6, RrC86_p9, RrC3822_p3, RrC497_p5, RrC11625_p1, RrC15209_p1, RrC22120_p1, RrC17392_p2, RrC2138_p1, RrC719_p7, RrC7714_p2, RrC1919_p4, RrC6414_p3, RrC20059_p2, RrC3557_p2,
RrC2660_p2, RrC14215_p2, RrC2215_p3, RrC14358_p1, RrC8741_p2, RrC17751_p1, RrC280_p4, RrC2254_p5, RrC5725_p1, RrC4043_p3, RrC5400_p3, RrC21502_p1, RrC8776_p1, RrC7274_p1, RrC11708_p1, RrC4333_p2, RrC3796_p1, RrC4122_p3, RrC23_p4, RrC14686_p1, RrC12396_p2, RrC10948_p1, RrC22614_p1, RrC21561_p2, RrC4758_p2,
RrC5721_p3, RrC8749_p1, RrC2912_p5, RrC3725_p1, RrC1859_p6, RrC1388_p1, RrC10998_p3, RrC46_p4, RrC801_p5, RrC4654_p3, RrC259_p1, RrC63970_p1, RrC20592_p1, RrC4972_p1, RrC3232_p3, RrC167_p8, RrC10706_p2, RrC4000_p1, RrC213_p9, RrC2663_p1, RrC22894_p1, RrC1130_p4, RrC4618_p1, RrC739_p3, RrC4683_p2,
RrC23198_p1, RrC526_p3, RrC13208_p2, RrC8103_p1, RrC1035_p3, RrC2093_p4, RrC1544_p5, RrC9847_p1, RrC115_p6, RrC4299_p1, RrC297_p5, RrC284_p3, RrC68_p1, RrC397_p4, RrC3389_p2, RrC54_p14, RrC5135_p2, RrC8748_p1, RrC11_p9, RrC545_p5, RrC3615_p1, RrC817_p5, RrC3967_p1, RrC4594_p6, RrC4391_p1,
RrC5823_p1, RrC4939_p3, RrC32_p8, RrC102_p4, RrC9773_p1, RrC37158_p1, RrC5175_p3, RrC555_p2, RrC2481_p3, RrC20109_p1, RrC213_p4, RrC3225_p3, RrC8464_p1, RrC5988_p3, RrC1964_p2, RrC4306_p1, RrC30783_p1, RrC874_p1, RrC258_p3, RrC62_p6, RrC19735_p1, RrC11562_p1, RrC1575_p6, RrC5941_p3, RrC1191_p2,
RrC1087_p3, RrC35346_p1, RrC1660_p6, RrC10462_p1, RrC36998_p1, RrC857_p2, RrC2480_p2, RrC1865_p5, RrC905_p2, RrC8002_p1, RrC581_p3, RrC3505_p3, RrC4763_p1, RrC25279_p1, RrC21_p10, RrC2661_p1, RrC9596_p1, RrC16446_p2, RrC4665_p5, RrC560_p1, RrC12199_p2, RrC11912_p2, RrC1099_p5, RrC13667_p1, RrC13165_p2,
RrC8736_p1, RrC7100_p2, RrC13663_p1, RrC1128_p6, RrC27284_p1, RrC585_p5, RrC3561_p3, RrC2914_p1, RrC595_p6, RrC5975_p2, RrC6557_p4, RrC3334_p1, RrC6051_p3, RrC2783_p2, RrC4279_p2, RrC5839_p3, RrC13664_p1, RrC4818_p1, RrC9365_p2, RrC16705_p2, RrC1197_p5, RrC192_p9, RrC2092_p5, RrC1229_p7, RrC7288_p1,
RrC3956_p3, RrC10637_p1, RrC602_p1, RrC56176_p1, RrC10363_p1, RrC623_p5, RrC4083_p3, RrC1268_p4, RrC9903_p2, RrC18757_p1, RrC1655_p1, RrC584_p10, RrC398_p2, RrC28_p11, RrC5712_p2, RrC1036_p3, RrC2842_p1, RrC946_p4, RrC270_p3, RrC46_p11, RrC81_p3, RrC1200_p3, RrC9711_p2, RrC13985_p1, RrC22350_p1,
RrC3706_p3, RrC4911_p1, RrC5721_p1, RrC2287_p3, RrC27932_p1, RrC7555_p1, RrC136_p7, RrC859_p3, RrC6308_p2, RrC10089_p1, RrC17860_p1, RrC5935_p2, RrC8823_p2, RrC131_p8, RrC1878_p3, RrC4907_p1, RrC5859_p1, RrC347_p3, RrC4022_p2, RrC11259_p2, RrC1000_p1, RrC3346_p2, RrC5837_p3, RrC3704_p3, RrC2520_p3,
RrC19662_p1, RrC21319_p1, RrC11495_p1, RrC14990_p2, RrC995_p1, RrC7781_p3, RrC1337_p5, RrC12960_p1, RrC7712_p3, RrC15946_p2, RrC23_p13, RrC24707_p1, RrC240_p3, RrC44_p3, RrC755_p4, RrC21279_p1, RrC16076_p1, RrC9622_p2, RrC1264_p1, RrC845_p5, RrC20030_p1, RrC4871_p2, RrC3808_p1, RrC22913_p1, RrC19829_p1,
RrC12210_p1, RrC3579_p2, RrC24970_p1, RrC26042_p1, RrC49_p6, RrC781_p5, RrC1215_p2, RrC2545_p3, RrC1660_p7, RrC11189_p1, RrC6_p12, RrC215_p1, RrC6004_p1, RrC22583_p1, RrC14200_p1, RrC100_p4, RrC11448_p1, RrC2975_p1, RrC297_p3, RrC25626_p1, RrC538_p6, RrC23600_p1, RrC1317_p4, RrC3505_p5, RrC18081_p1,
RrC6461_p1, RrC52200_p1, RrC807_p2, RrC11708_p2, RrC19564_p1, RrC33998_p1, RrC7261_p4, RrC3939_p1, RrC4808_p4, RrC2978_p4, RrC1092_p2, RrC9802_p2, RrC7127_p2, RrC24282_p1, RrC233_p2, RrC3308_p2, RrC14108_p1, RrC2017_p1, RrC6670_p1, RrC6857_p1, RrC637_p7, RrC4426_p1, RrC33500_p1, RrC275_p1, RrC2315_p7,
RrC6235_p2, RrC3825_p1, RrC721_p4, RrC26091_p1, RrC188_p3, RrC11431_p1, RrC142_p1, RrC13874_p1, RrC5156_p1, RrC8813_p2, RrC15658_p1, RrC1192_p4, RrC16466_p2, RrC438_p4, RrC16090_p1, RrC4663_p7, RrC12650_p2, RrC11030_p3, RrC10996_p1, RrC9211_p1, RrC7589_p2, RrC2264_p1, RrC330_p7, RrC11530_p1, RrC7030_p1,
RrC19842_p1, RrC9860_p1, RrC2482_p4, RrC17951_p1, RrC4766_p4, RrC1177_p1, RrC14104_p2, RrC21691_p1, RrC246_p2, RrC1795_p4, RrC9558_p1, RrC6279_p2, RrC1020_p2, RrC915_p2, RrC1030_p1, RrC7018_p1, RrC1837_p2, RrC7982_p1, RrC7326_p1, RrC10100_p1, RrC8323_p2, RrC3747_p1, RrC30895_p1, RrC802_p2, RrC2494_p4,
RrC7813_p1, RrC1472_p1, RrC16806_p1, RrC18878_p1, RrC6413_p2, RrC28167_p1, RrC11011_p1, RrC2254_p6, RrC2954_p1, RrC8231_p1, RrC14827_p1, RrC5107_p1, RrC396_p11, RrC2848_p3, RrC430_p5, RrC769_p3, RrC3225_p2, RrC12117_p1, RrC1883_p2, RrC1192_p2, RrC33142_p1, RrC687_p4, RrC2306_p1, RrC26605_p1, RrC15895_p2,
RrC815_p2, RrC157_p1, RrC4719_p1, RrC2131_p1, RrC1545_p4, RrC2125_p4, RrC15589_p1, RrC3723_p2, RrC367_p2, RrC13968_p1, RrC7235_p2, RrC187_p6, RrC353_p10, RrC2564_p1, RrC1067_p6, RrC61_p5, RrC7580_p2, RrC1310_p5, RrC1698_p4, RrC3279_p2, RrC17325_p2, RrC4210_p1, RrC2604_p2, RrC41836_p1, RrC490_p3,
RrC183_p8, RrC283_p7, RrC5456_p3, RrC8427_p2, RrC3333_p3, RrC1077_p3, RrC49599_p1, RrC328_p1, RrC4102_p2, RrC16301_p1, RrC294_p1, RrC23107_p1, RrC13350_p1, RrC9693_p1, RrC1030_p4, RrC3093_p2, RrC125_p8, RrC289_p7, RrC5221_p2, RrC6699_p2, RrC6324_p1, RrC34245_p1, RrC12402_p2, RrC6643_p1, RrC1815_p5,
RrC3230_p1, RrC401_p2, RrC250_p3, RrC2432_p1, RrC3718_p3, RrC801_p2, RrC3133_p1, RrC5253_p2, RrC1071_p2, RrC62_p9, RrC345_p2, RrC27524_p1, RrC367_p1, RrC42_p5, RrC7228_p2, RrC3097_p4, RrC7730_p1, RrC188_p8, RrC10803_p1, RrC189_p1, RrC28848_p1, RrC12703_p1, RrC35441_p1, RrC252_p3, RrC13317_p1,
RrC1599_p5, RrC1477_p6, RrC8278_p1, RrC14505_p1, RrC25034_p1, RrC174_p6, RrC713_p3, RrC5148_p3, RrC7921_p5, RrC554_p7, RrC55_p11, RrC7499_p1, RrC1818_p3, RrC30951_p1, RrC5283_p1, RrC391_p7, RrC3001_p1, RrC1250_p1, RrC1951_p1, RrC2076_p2, RrC3103_p4, RrC54_p5, RrC8690_p1, RrC622_p2, RrC21745_p1,
RrC2591_p1, RrC7899_p1, RrC2034_p2, RrC81_p8, RrC5148_p2, RrC8564_p3, RrC1627_p3, RrC283_p9, RrC4198_p2, RrC15660_p2, RrC356_p4, RrC23189_p1, RrC1686_p3, RrC6039_p1, RrC391_p4, RrC6051_p4, RrC1656_p1, RrC380_p1, RrC1013_p6, RrC24813_p1, RrC33983_p1, RrC5462_p2, RrC66_p5, RrC158_p5, RrC41194_p1,
RrC272_p10, RrC249_p4, RrC4131_p2, RrC9294_p1, RrC12181_p1, RrC5200_p1, RrC2902_p3, RrC83_p11, RrC291_p4, RrC647_p2, RrC1769_p1, RrC811_p5, RrC962_p5, RrC40097_p1, RrC1992_p2, RrC14168_p2, RrC18922_p1, RrC2832_p4, RrC27214_p1, RrC14882_p3, RrC1282_p6, RrC701_p3, RrC2144_p2, RrC1690_p3, RrC932_p5,
RrC3657_p1, RrC1472_p4, RrC670_p4, RrC1818_p2, RrC20745_p1, RrC39_p3, RrC27387_p1, RrC754_p8, RrC111_p1, RrC10484_p4, RrC4553_p1, RrC3152_p3, RrC102_p7, RrC61_p9, RrC1388_p2, RrC6465_p1, RrC14090_p1, RrC2589_p2, RrC908_p6, RrC2964_p3, RrC3351_p4, RrC1088_p5, RrC1198_p6, RrC24347_p1, RrC6204_p1,
RrC15086_p1, RrC1450_p6, RrC658_p5, RrC6880_p1, RrC1168_p1, RrC255_p3, RrC1086_p2, RrC321_p4, RrC789_p1, RrC21171_p2, RrC791_p3, RrC2331_p1, RrC8057_p2, RrC1341_p3, RrC8554_p1, RrC1257_p3, RrC10079_p5, RrC11741_p2, RrC32_p9, RrC4109_p2, RrC1490_p5, RrC12517_p1, RrC5703_p2, RrC1315_p3, RrC4797_p1,
RrC5695_p1, RrC23940_p1, RrC74_p4, RrC1000_p2, RrC57_p1, RrC902_p2, RrC14961_p1, RrC18908_p1, RrC11388_p1, RrC3154_p2, RrC668_p1, RrC10246_p2, RrC8634_p1, RrC7531_p2, RrC2504_p2, RrC2142_p2, RrC300_p7, RrC5128_p2, RrC14530_p1, RrC1498_p1, RrC308_p7, RrC6454_p3, RrC4505_p4, RrC4336_p1, RrC790_p5,
RrC166_p2, RrC18701_p1, RrC9319_p1, RrC3814_p3, RrC1589_p3, RrC1476_p5, RrC2155_p1, RrC4161_p2, RrC6947_p3, RrC14216_p1, RrC3861_p2, RrC14925_p1, RrC1946_p5, RrC6265_p1, RrC27608_p1, RrC5367_p3, RrC8512_p3, RrC508_p3, RrC425_p10, RrC13522_p1, RrC8102_p1, RrC4380_p2, RrC3195_p1, RrC8329_p1, RrC13239_p1,
RrC6213_p2, RrC13969_p2, RrC4837_p1, RrC1994_p1, RrC2193_p2, RrC451_p4, RrC3519_p2, RrC3813_p1, RrC3103_p1, RrC16_p17, RrC688_p1, RrC6603_p1, RrC10922_p1, RrC6808_p4, RrC637_p4, RrC3253_p4, RrC174_p8, RrC6480_p2, RrC10753_p1, RrC9695_p3, RrC1584_p3, RrC5440_p2, RrC2632_p2, RrC1940_p3, RrC9645_p1,
RrC845_p2, RrC7603_p1, RrC1125_p3, RrC1254_p1, RrC23351_p1, RrC16761_p1, RrC700_p1, RrC4416_p4, RrC7472_p2, RrC2060_p5, RrC23803_p1, RrC1117_p1, RrC2104_p3, RrC5419_p2, RrC2021_p3, RrC7310_p1, RrC2257_p4, RrC5620_p4, RrC4130_p2, RrC499_p4, RrC5155_p2, RrC3775_p3, RrC3105_p3, RrC1173_p2, RrC1387_p3,
RrC27015_p1, RrC3360_p3, RrC648_p5, RrC5820_p3, RrC21418_p1, RrC7_p8, RrC1508_p1, RrC2776_p1, RrC3474_p1, RrC2592_p1, RrC666_p2, RrC5464_p1, RrC9747_p2, RrC26610_p1, RrC6394_p1, RrC273_p4, RrC10490_p1, RrC47211_p1, RrC15182_p1, RrC1729_p3, RrC1389_p3, RrC31903_p1, RrC10194_p2, RrC1245_p1, RrC6315_p1,
RrC21254_p1, RrC10062_p1, RrC97_p6, RrC5656_p2, RrC11987_p1, RrC11889_p1, RrC1519_p3, RrC14827_p2, RrC16107_p1, RrC970_p1, RrC2694_p2, RrC158_p6, RrC11446_p1, RrC13671_p1, RrC1082_p1, RrC1827_p5, RrC14937_p1, RrC606_p2, RrC3733_p2, RrC4959_p1, RrC7694_p1, RrC460_p4, RrC1516_p6, RrC1412_p2, RrC1383_p5,
RrC6634_p1, RrC2993_p2, RrC9509_p2, RrC51575_p1, RrC5450_p1, RrC5194_p3, RrC10678_p1, RrC12868_p1, RrC43_p15, RrC13029_p1, RrC28046_p1, RrC9864_p2, RrC11885_p2, RrC9956_p1, RrC22974_p1, RrC250_p6, RrC2694_p4, RrC46746_p1, RrC111_p3, RrC22568_p1, RrC10214_p2, RrC17508_p1, RrC12216_p1, RrC2048_p1, RrC931_p3,
RrC3866_p1, RrC8332_p2, RrC636_p4, RrC21781_p1, RrC8545_p2, RrC7270_p2, RrC63_p13, RrC227_p3, RrC1299_p4, RrC21476_p1, RrC19078_p1, RrC5670_p3, RrC2483_p3, RrC1852_p7, RrC231_p7, RrC1504_p5, RrC2864_p2, RrC3988_p1, RrC8231_p3, RrC257_p4, RrC3945_p4, RrC12451_p1, RrC6783_p1, RrC367_p4, RrC767_p4,
RrC5139_p1, RrC6835_p1, RrC1313_p1, RrC27312_p1, RrC69_p1, RrC6909_p1, RrC1803_p1, RrC9454_p2, RrC16086_p1, RrC484_p4, RrC30679_p1, RrC52_p8, RrC9532_p1, RrC10982_p1, RrC187_p4, RrC893_p4, RrC2196_p2, RrC8758_p1, RrC10393_p1, RrC15962_p2, RrC17074_p1, RrC381_p2, RrC1365_p3, RrC23369_p1, RrC8914_p2,
RrC6751_p2, RrC1894_p1, RrC4780_p1, RrC4692_p1, RrC18425_p2, RrC10401_p3, RrC4840_p2, RrC1105_p2, RrC6076_p2, RrC4817_p3, RrC21883_p1, RrC2823_p4, RrC1148_p4, RrC792_p8, RrC5839_p1, RrC127_p1, RrC3097_p2, RrC3758_p2, RrC2105_p2, RrC3281_p2, RrC3825_p5, RrC55_p4, RrC8663_p1, RrC1197_p1, RrC298_p4,
RrC2260_p4, RrC798_p6, RrC11700_p2, RrC18747_p2, RrC8058_p1, RrC7661_p2, RrC3279_p3, RrC1806_p2, RrC2031_p2, RrC1791_p3, RrC9573_p1, RrC330_p2, RrC6146_p3, RrC2373_p1, RrC14441_p1, RrC610_p5, RrC185_p2, RrC1234_p4, RrC1981_p5, RrC22150_p1, RrC12898_p1, RrC26357_p1, RrC2397_p4, RrC1865_p4, RrC2332_p4,
RrC1851_p2, RrC16623_p2, RrC22060_p2, RrC7450_p2, RrC687_p1, RrC753_p4, RrC2894_p4, RrC14034_p1, RrC16195_p1, RrC13126_p1, RrC12835_p1, RrC3009_p3, RrC1887_p1, RrC9587_p1, RrC2651_p1, RrC14237_p1, RrC7510_p1, RrC10101_p1, RrC507_p2, RrC25625_p1, RrC18423_p1, RrC7510_p2, RrC5885_p1, RrC3048_p2, RrC8494_p2,
RrC1489_p2, RrC1334_p6, RrC1770_p5, RrC10264_p2, RrC779_p4, RrC10786_p1, RrC2613_p6, RrC14542_p1, RrC891_p5, RrC27313_p1, RrC723_p7, RrC5926_p1, RrC8181_p1, RrC27111_p1, RrC4840_p1, RrC921_p4, RrC9557_p1, RrC765_p1, RrC12742_p1, RrC4880_p2, RrC6466_p1, RrC98_p8, RrC5546_p1, RrC18456_p1, RrC1443_p6,
RrC262_p11, RrC9048_p1, RrC6487_p2, RrC2_p12, RrC24034_p1, RrC1804_p4, RrC2568_p1, RrC5598_p1, RrC10599_p1, RrC23556_p1, RrC1148_p7, RrC1382_p4, RrC3253_p3, RrC733_p1, RrC3970_p1, RrC1271_p2, RrC2502_p1, RrC10371_p2, RrC1233_p8, RrC3270_p2, RrC3335_p2, RrC4199_p3, RrC3077_p3, RrC32587_p1, RrC17619_p1,
RrC17136_p1, RrC6626_p1, RrC4595_p1, RrC3790_p2, RrC2598_p2, RrC1768_p3, RrC8714_p1, RrC20048_p1, RrC17048_p1, RrC16925_p1, RrC9865_p3, RrC659_p4, RrC34_p7, RrC4649_p2, RrC2161_p2, RrC7659_p2, RrC860_p3, RrC92_p4, RrC3902_p3, RrC4138_p3, RrC2335_p1, RrC6456_p2, RrC31353_p1, RrC517_p2, RrC7542_p2,
RrC8672_p1, RrC123_p8, RrC38_p14, RrC10896_p2, RrC901_p5, RrC2339_p5, RrC8905_p3, RrC859_p1, RrC3379_p2, RrC33366_p1, RrC24893_p1, RrC2199_p1, RrC3551_p1, RrC5966_p1, RrC11809_p1, RrC12146_p2, RrC2121_p2, RrC1369_p2, RrC1244_p5, RrC15175_p1, RrC1798_p5, RrC825_p4, RrC18327_p1, RrC18984_p2, RrC15635_p1,
RrC3139_p2, RrC3177_p3, RrC53970_p1, RrC4465_p2, RrC9233_p4, RrC6257_p1, RrC16758_p2, RrC875_p5, RrC2630_p3, RrC13155_p1, RrC14436_p1, RrC12846_p2, RrC1445_p2, RrC19_p6, RrC1853_p4, RrC858_p2, RrC247_p4, RrC1775_p3, RrC8309_p2, RrC913_p1, RrC3548_p1, RrC4003_p1, RrC3183_p1, RrC1092_p3, RrC323_p5,
RrC28999_p1, RrC17922_p1, RrC343_p5, RrC48_p3, RrC1388_p3, RrC121_p1, RrC16578_p1, RrC13028_p2, RrC14570_p1, RrC1824_p1, RrC1200_p4, RrC3400_p1, RrC213_p3, RrC2883_p2, RrC28733_p1, RrC11_p12, RrC7873_p1, RrC739_p4, RrC729_p3, RrC6870_p2, RrC1861_p1, RrC12015_p2, RrC1039_p5, RrC5510_p2, RrC2531_p4,
RrC35568_p1, RrC29972_p1, RrC9440_p3, RrC21836_p1, RrC6259_p2, RrC3066_p4, RrC10965_p1, RrC7138_p1, RrC27801_p1, RrC5759_p1, RrC304_p3, RrC4422_p1, RrC2068_p3, RrC6661_p2, RrC1373_p4, RrC11672_p2, RrC12418_p1, RrC12401_p1, RrC10913_p2, RrC2332_p1, RrC20593_p1, RrC1415_p3, RrC4426_p2, RrC23764_p1, RrC11909_p2,
RrC1497_p1, RrC3458_p2, RrC2001_p5, RrC1962_p1, RrC4382_p5, RrC1448_p1, RrC17964_p1, RrC11100_p1, RrC561_p4, RrC824_p5, RrC7452_p1, RrC948_p2, RrC6799_p1, RrC27015_p2, RrC2600_p2, RrC161_p5, RrC7081_p1, RrC25478_p1, RrC1743_p4, RrC8891_p1, RrC17086_p1, RrC37525_p1, RrC7781_p2, RrC417_p3, RrC8252_p1,
RrC380_p10, RrC3328_p1, RrC5931_p2, RrC565_p7, RrC35638_p1, RrC380_p13, RrC1308_p6, RrC8307_p2, RrC3228_p2, RrC41997_p1, RrC4760_p1, RrC493_p4, RrC1145_p3, RrC5854_p5, RrC3531_p1, RrC303_p6, RrC59_p1, RrC31916_p1, RrC4562_p2, RrC44_p12, RrC1554_p6, RrC1620_p2, RrC3991_p2, RrC10720_p1, RrC7770_p2,
RrC516_p2, RrC4325_p1, RrC14953_p2, RrC23_p11, RrC447_p3, RrC2292_p6, RrC1560_p2, RrC13721_p1, RrC1583_p3, RrC229_p5, RrC999_p2, RrC5440_p3, RrC5424_p1, RrC29067_p1, RrC24124_p1, RrC23916_p1, RrC14_p1, RrC517_p3, RrC698_p2, RrC16479_p2, RrC24920_p1, RrC1406_p5, RrC11400_p1, RrC27014_p1, RrC488_p1,
RrC14588_p1, RrC864_p5, RrC20498_p1, RrC358_p5, RrC128_p2, RrC15780_p1, RrC1171_p1, RrC2705_p2, RrC3910_p2, RrC3047_p3, RrC2942_p2, RrC56285_p1, RrC7261_p1, RrC5419_p1, RrC852_p6, RrC18305_p1, RrC70_p8, RrC1093_p3, RrC142_p7, RrC1409_p1, RrC340_p10, RrC38_p15, RrC135_p5, RrC3073_p2, RrC272_p2,
RrC19007_p1, RrC5979_p3, RrC10096_p3, RrC154_p9, RrC6653_p1, RrC125_p4, RrC13100_p1, RrC1336_p2, RrC30_p7, RrC12888_p2, RrC2992_p1, RrC1514_p4, RrC547_p3, RrC1176_p1, RrC15406_p1, RrC144_p11, RrC25768_p1, RrC1709_p3, RrC5376_p3, RrC523_p5, RrC465_p7, RrC1083_p1, RrC19721_p2, RrC14711_p1, RrC22041_p1,
RrC430_p6, RrC907_p3, RrC12033_p3, RrC14963_p1, RrC1037_p5, RrC11993_p2, RrC9672_p2, RrC6_p9, RrC3419_p2, RrC20585_p1, RrC565_p6, RrC38436_p1, RrC25365_p1, RrC499_p5, RrC477_p2, RrC10551_p1, RrC1703_p2, RrC21256_p2, RrC7921_p1, RrC4570_p1, RrC2146_p4, RrC1179_p2, RrC7634_p2, RrC456_p7, RrC198_p12,
RrC12379_p1, RrC1120_p2, RrC860_p1, RrC2167_p1, RrC901_p1, RrC2671_p3, RrC3416_p1, RrC5873_p1, RrC4106_p2, RrC281_p2, RrC9235_p1, RrC6244_p1, RrC895_p2, RrC12761_p3, RrC36386_p1, RrC8948_p1, RrC685_p7, RrC1060_p4, RrC55_p3, RrC3540_p2, RrC1981_p4, RrC768_p3, RrC7628_p1, RrC320_p4, RrC15515_p1,
RrC15646_p1, RrC3373_p1, RrC20413_p1, RrC24825_p1, RrC435_p5, RrC110_p4, RrC3962_p2, RrC13149_p2, RrC671_p3, RrC11330_p1, RrC2335_p3, RrC418_p4, RrC345_p1, RrC2731_p1, RrC36415_p1, RrC10857_p1, RrC4945_p2, RrC143_p4, RrC847_p5, RrC3530_p2, RrC4229_p3, RrC14786_p1, RrC6611_p1, RrC1760_p2, RrC8706_p2,
RrC1328_p6, RrC7552_p1, RrC13547_p1, RrC525_p4, RrC16434_p1, RrC803_p4, RrC1735_p3, RrC2293_p3, RrC1779_p1, RrC4488_p1, RrC14432_p2, RrC20069_p1, RrC19905_p1, RrC243_p3, RrC23067_p1, RrC3702_p1, RrC11505_p3, RrC6068_p1, RrC7857_p1, RrC2077_p1, RrC7350_p1, RrC57253_p1, RrC6872_p2, RrC27963_p1, RrC110_p5,
RrC686_p4, RrC4835_p3, RrC7267_p1, RrC6002_p1, RrC660_p1, RrC3356_p3, RrC4782_p3, RrC2598_p3, RrC7959_p2, RrC47_p14, RrC7525_p1, RrC5028_p1, RrC11649_p1, RrC77_p11, RrC9967_p2, RrC3181_p2, RrC4594_p1, RrC1823_p2, RrC3375_p2, RrC14483_p1, RrC467_p3, RrC27658_p1, RrC2576_p1, RrC38572_p1, RrC1805_p4,
RrC8_p13, RrC6981_p1, RrC543_p6, RrC34630_p1, RrC321_p6, RrC2869_p1, RrC1093_p1, RrC3048_p1, RrC2254_p4, RrC5017_p1, RrC3094_p2, RrC32308_p1, RrC6821_p2, RrC8522_p2, RrC3505_p2, RrC222_p4, RrC197_p8, RrC15149_p1, RrC5113_p2, RrC13886_p2, RrC4955_p3, RrC26641_p1, RrC3633_p1, RrC1711_p3, RrC48_p16,
RrC5590_p3, RrC12036_p1, RrC4083_p4, RrC12614_p1, RrC1794_p6, RrC13891_p1, RrC16149_p1, RrC20718_p2, RrC7266_p1, RrC14948_p1, RrC1271_p4, RrC5282_p3, RrC10316_p1, RrC23925_p1, RrC18897_p2, RrC127_p3, RrC19701_p1, RrC497_p4, RrC10181_p1, RrC2093_p1, RrC12077_p1, RrC9350_p1, RrC23751_p1, RrC16687_p1, RrC602_p4,
RrC10405_p1, RrC388_p2, RrC2537_p4, RrC736_p1, RrC3846_p2, RrC4186_p1, RrC4044_p2, RrC23_p14, RrC46182_p1, RrC12757_p3, RrC1300_p1, RrC7197_p1, RrC602_p5, RrC38676_p1, RrC317_p5, RrC6965_p2, RrC4824_p1, RrC12645_p2, RrC12540_p1, RrC4554_p2, RrC7_p15, RrC394_p7, RrC3657_p2, RrC10903_p1, RrC864_p2,
RrC2412_p4, RrC1953_p4, RrC3044_p1, RrC1660_p5, RrC20858_p1, RrC14882_p2, RrC643_p1, RrC15422_p1, RrC1267_p1, RrC10992_p2, RrC4351_p1, RrC6315_p3, RrC801_p4, RrC774_p4, RrC28968_p2, RrC2413_p4, RrC2612_p5, RrC53_p7, RrC11908_p2, RrC9454_p1, RrC121_p4, RrC1438_p4, RrC417_p2, RrC9060_p1, RrC8981_p1,
RrC6485_p2, RrC4395_p1, RrC500_p6, RrC4974_p1, RrC3996_p1, RrC4275_p1, RrC7817_p1, RrC26209_p1, RrC5899_p3, RrC2593_p3, RrC5723_p3, RrC2461_p4, RrC7357_p1, RrC337_p4, RrC2697_p3, RrC652_p4, RrC13891_p2, RrC2779_p2, RrC164_p6, RrC2032_p1, RrC1526_p3, RrC3518_p2, RrC3759_p2, RrC10733_p1, RrC3449_p3,
RrC127_p6, RrC1772_p4, RrC2478_p2, RrC1836_p6, RrC2269_p2, RrC286_p8, RrC2107_p9, RrC3247_p3, RrC28604_p1, RrC10654_p3, RrC22380_p1, RrC198_p10, RrC1432_p5, RrC18961_p2, RrC7837_p2, RrC7187_p1, RrC2075_p1, RrC18955_p1, RrC1357_p2, RrC8111_p1, RrC2146_p5, RrC14270_p1, RrC10028_p1, RrC30610_p1, RrC21753_p1,
RrC10342_p1, RrC5295_p2, RrC5597_p1, RrC1365_p4, RrC168_p2, RrC1538_p3, RrC812_p6, RrC33398_p1, RrC2102_p4, RrC6601_p1, RrC6537_p1, RrC538_p7, RrC1372_p6, RrC2183_p1, RrC39778_p1, RrC2389_p1, RrC3061_p6, RrC45119_p1, RrC1998_p1, RrC5845_p1, RrC777_p4, RrC14546_p1, RrC2640_p2, RrC19651_p1, RrC5599_p1,
RrC5756_p4, RrC908_p5, RrC863_p2, RrC5224_p3, RrC364_p3, RrC14970_p1, RrC6686_p2, RrC680_p3, RrC13129_p1, RrC1402_p4, RrC600_p6, RrC1356_p2, RrC660_p7, RrC12231_p5, RrC1620_p3, RrC7525_p3, RrC21645_p1, RrC739_p5, RrC12661_p1, RrC7028_p2, RrC6_p3, RrC2871_p1, RrC2053_p3, RrC1022_p1, RrC4695_p1,
RrC6416_p1, RrC62919_p1, RrC18791_p1, RrC2796_p4, RrC8434_p2, RrC2184_p1, RrC7261_p3, RrC3952_p3, RrC17935_p1, RrC6734_p2, RrC1971_p2, RrC169_p10, RrC953_p3, RrC701_p10, RrC1904_p6, RrC2024_p3, RrC220_p1, RrC2600_p6, RrC17849_p2, RrC418_p8, RrC513_p4, RrC16688_p1, RrC22003_p1, RrC246_p4, RrC153_p8,
RrC492_p2, RrC3337_p1, RrC823_p4, RrC15580_p1, RrC4438_p2, RrC26193_p2, RrC15245_p2, RrC7265_p2, RrC1133_p1, RrC991_p2, RrC5087_p1, RrC12189_p1, RrC8749_p2, RrC209_p5, RrC308_p3, RrC2893_p3, RrC13595_p2, RrC2901_p4, RrC13466_p3, RrC52_p7, RrC10700_p2, RrC5999_p1, RrC199_p5, RrC5490_p1, RrC164_p8,
RrC1296_p1, RrC400_p4, RrC1959_p4, RrC5253_p3, RrC21561_p1, RrC2083_p3, RrC253_p1, RrC1650_p3, RrC4572_p3, RrC20531_p1, RrC170_p1, RrC1049_p6, RrC20104_p1, RrC13835_p1, RrC32129_p1, RrC6105_p1, RrC296_p4, RrC15962_p1, RrC4317_p2, RrC9649_p2, RrC5598_p4, RrC29559_p1, RrC10727_p1, RrC1033_p1, RrC3242_p2,
RrC6604_p2, RrC2307_p2, RrC6632_p3, RrC14287_p2, RrC392_p5, RrC36986_p1, RrC4491_p3, RrC5408_p2, RrC11528_p1, RrC16073_p1, RrC968_p7, RrC4760_p2, RrC18612_p1, RrC986_p1, RrC563_p2, RrC12106_p2, RrC6009_p2, RrC653_p5, RrC89_p7, RrC1198_p5, RrC8780_p1, RrC9731_p1, RrC3601_p1, RrC1946_p3, RrC2591_p2,
RrC338_p1, RrC8815_p1, RrC482_p4, RrC1183_p1, RrC21714_p2, RrC16497_p1, RrC7_p13, RrC4908_p1, RrC117_p3, RrC7520_p1, RrC1581_p2, RrC13851_p1, RrC10612_p1, RrC13111_p1, RrC2373_p5, RrC10587_p1, RrC7220_p1, RrC352_p6, RrC9086_p2, RrC13508_p1, RrC2227_p1, RrC5392_p2, RrC8994_p1, RrC5826_p3, RrC4097_p1,
RrC20059_p1, RrC793_p3, RrC8824_p2, RrC34824_p1, RrC14804_p1, RrC1656_p5, RrC2228_p1, RrC17737_p2, RrC2949_p2, RrC2108_p2, RrC2896_p2, RrC610_p2, RrC823_p7, RrC8219_p1, RrC64_p10, RrC4346_p3, RrC7538_p3, RrC261_p4, RrC621_p2, RrC12056_p1, RrC3646_p2, RrC1881_p3, RrC2458_p3, RrC7180_p2, RrC11452_p2,
RrC6637_p1, RrC6188_p1, RrC10843_p1, RrC377_p9, RrC25567_p1, RrC793_p4, RrC9429_p2, RrC12540_p2, RrC356_p2, RrC14960_p1, RrC7891_p1, RrC11872_p2, RrC4_p24, RrC6798_p3, RrC2353_p2, RrC4895_p3, RrC3809_p3, RrC22251_p1, RrC460_p3, RrC4350_p2, RrC71_p1, RrC3513_p2, RrC151_p13, RrC6303_p2, RrC13310_p2,
RrC5920_p1, RrC171_p6, RrC2144_p1, RrC8755_p1, RrC13205_p1, RrC5132_p1, RrC862_p1, RrC533_p5, RrC1412_p3, RrC1832_p6, RrC7243_p2, RrC1153_p6, RrC829_p5, RrC269_p1, RrC3513_p1, RrC13873_p1, RrC4325_p2, RrC325_p4, RrC4962_p1, RrC83_p12, RrC6356_p1, RrC10367_p1, RrC8360_p1, RrC365_p7, RrC4309_p1,
RrC899_p2, RrC20018_p1, RrC1427_p1, RrC26860_p1, RrC160_p5, RrC879_p4, RrC675_p3, RrC29256_p2, RrC2903_p4, RrC965_p4, RrC576_p2, RrC1901_p2, RrC7913_p1, RrC470_p5, RrC4001_p1, RrC119_p5, RrC4526_p2, RrC46_p12, RrC2096_p4, RrC1672_p2, RrC1049_p1, RrC299_p3, RrC9120_p2, RrC7482_p1, RrC852_p7,
RrC32441_p1, RrC1284_p7, RrC3058_p6, RrC2471_p6, RrC7105_p2, RrC4461_p1, RrC3475_p5, RrC5091_p2, RrC18296_p1, RrC29168_p1, RrC2036_p3, RrC8663_p2, RrC8798_p2, RrC1609_p5, RrC3540_p3, RrC13606_p1, RrC11043_p2, RrC2723_p1, RrC9910_p1, RrC283_p8, RrC33670_p1, RrC6840_p3, RrC6468_p1, RrC1749_p1, RrC15_p15,
RrC914_p3, RrC7735_p2, RrC10935_p1, RrC10585_p1, RrC5442_p2, RrC9627_p1, RrC6378_p1, RrC4979_p1, RrC648_p8, RrC12402_p1, RrC17138_p2, RrC10993_p1, RrC2924_p3, RrC2332_p3, RrC4518_p1, RrC47273_p1, RrC19508_p1, RrC288_p3, RrC17638_p1, RrC15555_p1, RrC1555_p4, RrC10008_p1, RrC2115_p4, RrC1927_p1, RrC15134_p2,
RrC5154_p3, RrC1333_p5, RrC5255_p3, RrC2364_p2, RrC142_p8, RrC5944_p1, RrC2328_p1, RrC10108_p3, RrC5374_p2, RrC29151_p1, RrC1633_p3, RrC4834_p2, RrC17316_p1, RrC12510_p3, RrC9_p7, RrC2090_p1, RrC18497_p1, RrC4372_p2, RrC1539_p4, RrC1364_p5, RrC7031_p1, RrC30624_p1, RrC3353_p2, RrC6721_p2, RrC4300_p2,
RrC13650_p1, RrC4072_p2, RrC9719_p2, RrC17364_p1, RrC10895_p1, RrC1186_p2, RrC11712_p1, RrC958_p6, RrC18537_p1, RrC2839_p1, RrC9607_p1, RrC17727_p1, RrC4468_p3, RrC7358_p2, RrC1332_p4, RrC6094_p3, RrC84_p8, RrC45076_p1, RrC17150_p1, RrC1755_p6, RrC783_p2, RrC776_p6, RrC17714_p2, RrC1181_p4, RrC18221_p1,
RrC19977_p1, RrC6409_p3, RrC870_p1, RrC21342_p1, RrC15683_p1, RrC16966_p1, RrC49_p9, RrC20821_p1, RrC527_p6, RrC9751_p2, RrC272_p9, RrC4565_p5, RrC2241_p4, RrC1352_p2, RrC18_p11, RrC876_p4, RrC2511_p2, RrC5764_p2, RrC2088_p1, RrC2819_p4, RrC4468_p2, RrC1206_p3, RrC887_p2, RrC15596_p1, RrC15095_p1,
RrC11947_p2, RrC918_p5, RrC80_p7, RrC5642_p3, RrC15580_p2, RrC3217_p1, RrC3995_p4, RrC2907_p1, RrC6430_p2, RrC1147_p2, RrC2490_p2, RrC8224_p1, RrC5721_p2, RrC17_p10, RrC1650_p2, RrC9906_p2, RrC24836_p1, RrC24395_p1, RrC3317_p1, RrC736_p5, RrC8500_p2, RrC6334_p4, RrC1013_p7, RrC4700_p1, RrC13222_p1
